Organism: Chenopodium quinoa
Source: MapMan bin assignment (MapMan store resource 546)

Plastidial (62):
aur62002061-ra, aur62002271-ra, aur62003548-ra, aur62003551-ra, aur62003975-ra, aur62003982-ra, aur62004216-ra, aur62005411-ra, aur62005804-ra, aur62009012-ra, aur62009017-ra, aur62009536-ra, aur62010412-ra, aur62011146-ra, aur62011424-ra, aur62011455-ra, aur62012051-ra, aur62013340-ra, aur62013632-ra, aur62013761-ra, aur62014072-ra, aur62014385-ra, aur62014930-ra, aur62015865-ra, aur62016178-ra,
aur62016602-ra, aur62016636-ra, aur62016804-ra, aur62017862-ra, aur62017865-ra, aur62018305-ra, aur62018420-ra, aur62018459-ra, aur62019126-ra, aur62020876-ra, aur62020959-ra, aur62021021-ra, aur62023289-ra, aur62024317-ra, aur62024458-ra, aur62025336-ra, aur62026047-ra, aur62026128-ra, aur62026327-ra, aur62026525-ra, aur62028175-ra, aur62028324-ra, aur62029463-ra, aur62029546-ra, aur62030576-ra,
aur62032794-ra, aur62034326-ra, aur62035097-ra, aur62037326-ra, aur62038966-ra, aur62040267-ra, aur62040270-ra, aur62041195-ra, aur62041700-ra, aur62043406-ra, aur62043982-ra, yp_009380111.1

Mitochondrial (41):
aur62004936-ra, aur62015155-ra, aur62027203-ra, aur62027012-ra, aur62022237-ra, aur62001018-ra, yp_009561127.1, aur62024073-ra, aur62003265-ra, aur62035379-ra, aur62020465-ra, aur62023863-ra, aur62031951-ra, aur62005660-ra, aur62010426-ra, aur62017861-ra, aur62028893-ra, aur62016795-ra, aur62002753-ra, aur62017887-ra, aur62042345-ra, aur62003572-ra, aur62017609-ra, aur62014291-ra, aur62030852-ra,
aur62007971-ra, aur62003547-ra, aur62029877-ra, aur62040911-ra, aur62004276-ra, aur62022324-ra, aur62034384-ra, aur62012554-ra, aur62014645-ra, aur62033381-ra, aur62030203-ra, aur62025829-ra, aur62016443-ra, aur62002323-ra, aur62038751-ra, aur62012820-ra

MapMan bin: RNA processing > organelle machinery > pre-RNA splicing
Identifier: 16.6.1
Parent bin: RNA processing > organelle machinery
Child terms with annotated genes: RNA processing > organelle machinery > pre-RNA splicing > plastidial RNA splicing (62); RNA processing > organelle machinery > pre-RNA splicing > mitochondrial RNA splicing (41)
